Lipoprotein biosynthesis (signal peptide cleavage) in Advenella kashmirensis W13003

Class: Protein modification. Proteins placed by automatic annotation (unreviewed entries).

Other members. Genes: lspA (W822_22690, V8QKT2)
